Organism: Miscanthus sinensis
Source: MapMan bin assignment (PLAZA 5.0)

Genes assigned to this bin (3):
- Misin04G050500
- Misin15G144400
- MisinT249000

MapMan bin: Carbohydrate metabolism > oxidative pentose phosphate pathway > non-oxidative phase > ribose 5-phosphate isomerase
Identifier: 3.9.2.1
Parent bin: Carbohydrate metabolism > oxidative pentose phosphate pathway > non-oxidative phase
